Heparan sulfate biosynthesis in Chunga burmeisteri

Class: Glycan metabolism. Proteins placed by automatic annotation (unreviewed entries).

Member: [heparan sulfate]-glucosamine N-sulfotransferase (EC 2.8.2.8). Genes: Ndst1 (CHUBUR_R08021, A0A7K5GQ00)
  alpha-D-glucosaminyl-[heparan sulfate](n) + 3'-phosphoadenylyl sulfate = N-sulfo-alpha-D-glucosaminyl-[heparan sulfate](n) + adenosine 3',5'-bisphosphate + 2 H(+) [RHEA:21980]
Member: protein xylosyltransferase (EC 2.4.2.26). Genes: Xylt1 (CHUBUR_R13571, A0A7K5G3P1), Xylt2 (CHUBUR_R12129, A0A7K5GGI3)
  L-seryl-[protein] + UDP-alpha-D-xylose = 3-O-(beta-D-xylosyl)-L-seryl-[protein] + UDP + H(+) [RHEA:50192]
Other members. Genes: Ndst4 (CHUBUR_R06847, A0A7K5GGS8), Ndst2 (CHUBUR_R12544, A0A7K5GLB0), Ndst3 (CHUBUR_R08546, A0A7K5GRZ2)
